EMBL GEMs Cryobacterium arcticum PAMC 27867: Nitrogen metabolism
Organism: Cryobacterium arcticum PAMC 27867
5 reactions and 4 genes.
The model file names no subsystems; reactions are grouped by the subsystem or pathway that their identifiers have in BiGG, VMH, KEGG or MetaCyc, so a group may be only a fragment of its pathway.

reaction | equation | compartment | EC | gene rule | PMID
Allantoinase | Allantoin + H2O → Allantoate + H+ | cytosol | 3.5.2.5 | WP_066594899.1 | -
GLYCL 2 | CO2 + 5,10-Methylenetetrahydrofolate + NADH + Ammonium → Glycine + NAD+ + 5,6,7,8-Tetrahydrofolate | cytosol | 2.1.2.10 | WP_066594083.1 | -
Carboxylic acid dissociation | CO2 + H2O ⇌ Carbonic acid | cytosol | - | WP_066596560.1 | -
Nitrite Reductase (Ubiquinole-8, periplasm) | 3 Ubiquinol-8 [cytosol] + 2 H+ [periplasm] + Nitrite [periplasm] → 3 Ubiquinone-8 [cytosol] + 2 H2O [periplasm] + Ammonium [periplasm] | several | - | - | -
Ureidoglycolate hydrolase | 2 H+ + H2O + (-)-Ureidoglycolate → CO2 + Glyoxylate + 2 Ammonium | cytosol | 3.5.3.19 | WP_084020840.1 | -

Genes: WP_066594899.1, WP_066594083.1, WP_066596560.1, WP_084020840.1